Ifitm10
Organism: Mus musculus (translated from human by orthology)
Evidence: text mining, prediction, high-throughput screens or automatic expansion of pathway diagrams; not curated as such by hand
Identifier: Q8BR26
Protein name: Interferon-induced transmembrane protein 10

Text-mined or predicted regulation:
1. Transcription factors without a cited paper, each regulates transcription of Ifitm10: E2f1, Egr1, Esr1, Foxa1 [PAZAR, DoRothEA confidence D]; Pax6 [ReMap, DoRothEA confidence D]; Tfap2c [HOCOMOCO, PAZAR, DoRothEA confidence C]